# Cell cycle organisation > DNA replication > elongation > DNA polymerase alpha complex > replication fork tethering component POLA2

Organism: Panicum hallii
Source: MapMan bin assignment (PLAZA 5.0)

Genes assigned to this bin (2):
- Pahal.2G385200
- Pahal.3G067300

Identifier: 13.2.3.1.2
Parent bin: Cell cycle organisation > DNA replication > elongation > DNA polymerase alpha complex
